A KEGG organism pathway
Organism: Mogibacterium neglectum (Prokaryotes > Bacteria > Clostridia > Mogibacterium)
The steps and any description are KEGG's general ones. This genome's genes are matched to them by orthology.
Only part of this genome's gene assignments is listed here.

[Interactions and regulation (reference wiring, genes placed by orthology)]
* D-Methionine is linked to QU661_06890 [metQ] (relation type not given).
* Manganese is linked to QU661_06540 [mntA] (relation type not given).
* D-Allose is linked to QU661_05330 [alsB] (relation type not given).
* Biotin is linked to the complex of QU661_00375 [ecfT] + QU661_01715 [ecfA2] (relation type not given).

[Genes]
* QU661_06890: MetQ/NlpA family ABC transporter substrate-binding protein [K02073]
* ftsX (QU661_01805): cell division transport system permease protein [K09811]
* ftsE (QU661_01800): cell division transport system ATP-binding protein [K09812]
* QU661_05330: substrate-binding domain-containing protein [K10549]
* QU661_06275: ABC transporter ATP-binding protein [K14698; EC 7.-.-.-]
* QU661_03480: ABC transporter ATP-binding protein [K14699; EC 7.-.-.-]
* QU661_00375: energy-coupling factor transporter transmembrane component T [K16785]
* QU661_01715: energy-coupling factor transporter ATPase [K16787; EC 7.-.-.-]
* QU661_05725: ABC transporter ATP-binding protein [K18887]
* QU661_06540: ABC transporter ATP-binding protein [K19973; EC 7.2.2.5]

Name of this pathway: ABC transporters - Mogibacterium neglectum
KEGG pathway mnl02010
Class: Environmental Information Processing > Membrane transport
